Organism: Mycobacterium fragae. Proteins placed by automatic annotation (unreviewed entries).

Member: ribonucleoside-diphosphate reductase (EC 1.17.4.1). Genes: AWC06_04735 (A0A1X1V755), AWC06_04720 (A0A1X1V792)
  a 2'-deoxyribonucleoside 5'-diphosphate + [thioredoxin]-disulfide + H2O = a ribonucleoside 5'-diphosphate + [thioredoxin]-dithiol [RHEA:23252]

Pathway: DNA replication (genetic information processing) in Mycobacterium fragae.
